pyrimidine deoxyribonucleotides dephosphorylation

Organism: Cajanus Cajan
Source: PigeonpeaCyc enzyme list, placed on PMN pathways by enzyme name (computationally predicted pathway/genome database)

Reaction steps:
1. 5-hydroxy-CTP + H2O => 5-hydroxy-CMP + diphosphate + H+ (EC 3.6.1; RXN-14188)
   no enzyme is linked to this step in the database
2. dUTP + H2O => H+ + dUMP + diphosphate (EC 3.6.1.23, 3.6.1.9; DUTP-PYROP-RXN)
   enzyme: dUTP diphosphatase, encoded by CAJAN_10528.1
3. dCTP + H2O => H+ + dCMP + diphosphate (EC 3.6.1.9, 3.6.1.12, 3.6.1.65; DCTP-PYROPHOSPHATASE-RXN)
   enzyme: dCTP pyrophosphohydrolase, encoded by CAJAN_01645.1, CAJAN_03850.1, CAJAN_46114.1

Genes (4): CAJAN_10528.1, CAJAN_01645.1, CAJAN_03850.1, CAJAN_46114.1

Identifier: PWY-7206
Pathway class: Metabolic Clusters; Pyrimidine Deoxyribonucleoside Degradation
Evidence in the reference record: experimental
